Carbohydrate-active enzymes of one genome, by CAZy family (locus or protein name [GenBank protein]).
Glycoside Hydrolases (GH) in 30 proteins; GlycosylTransferases (GT) in 40 proteins; Polysaccharide Lyases (PL) in 3 proteins; Carbohydrate Esterases (CE) in 4 proteins; Auxiliary Activitys (AA) in 1 proteins; Carbohydrate-Binding Modules (CBM) in 10 proteins

GH3
  Y82_3627 [AXL77680.1]
  Y82_2169 [AXL76276.1]
GH17+GT2
  Y82_4228 [AXL78276.1]
GH18+CBM12
  Y82_3034 [AXL77117.1]
GH19
  Y82_1489 [AXL75607.1]
  Y82_0687 [AXL74826.1]
GH23
  Y82_4962 [AXL78990.1]
  Y82_2154 [AXL76261.1]
  Y82_1356 [AXL75481.1]
  Y82_2313 [AXL76416.1]
GH23+CBM50+CBM50+CBM50
  Y82_3538 [AXL77595.1]
GH24
  Y82_5083 [AXL79106.1]
GH37
  Y82_2917 [AXL77001.1]
GH39
  Y82_3098 [AXL77179.1]
GH50
  Y82_4351 [AXL78395.1]
GH73
  Y82_4311 [AXL78355.1]
GH102
  Y82_4169 [AXL78217.1]
GH103
  Y82_4220 [AXL78268.1]
  Y82_0994 [AXL75131.1]
  Y82_5034 [AXL79060.1]
  Y82_1002 [AXL75139.1]
GH166+CE21
  Y82_2110 [AXL76218.1]
GH186
  Y82_6028 [AXL80032.1]
GHnc
  Y82_0995 [AXL75132.1]
  Y82_4481 [AXL78518.1]
  Y82_3105 [AXL77186.1]
  Y82_2705 [AXL76795.1]
  Y82_5237 [AXL79254.1]
  Y82_5580 [AXL79590.1]
  Y82_2212 [AXL76319.1]
GT1
  Y82_1683 [AXL75799.1]
GT2
  Y82_1641 [AXL75757.1]
  Y82_3102 [AXL77183.1]
  Y82_1629 [AXL75745.1]
  Y82_4721 [AXL78755.1]
  Y82_4264 [AXL78309.1]
  Y82_4305 [AXL78349.1]
  Y82_4386 [AXL78427.1]
  Y82_6027 [AXL80031.1]
  Y82_5766 [AXL79772.1]
  Y82_5950 [AXL79954.1]
GT4
  Y82_3096 [AXL77177.1]
  Y82_3099 [AXL77180.1]
  Y82_3097 [AXL77178.1]
  Y82_1951 [AXL76063.1]
  Y82_4788 (fragment) [AXL78822.1]
  Y82_2115 [AXL76223.1]
  Y82_2029 (fragment) [AXL76138.1]
  Y82_5960 [AXL79964.1]
  Y82_5954 [AXL79958.1]
  Y82_6439 [AXL80434.1]
  Y82_5408 [AXL79423.1]
  Y82_6432 [AXL80427.1]
  Y82_6433 [AXL80428.1]
  Y82_6440 [AXL80435.1]
  Y82_6431 [AXL80426.1]
GT9
  Y82_5961 [AXL79965.1]
  Y82_5962 [AXL79966.1]
GT19
  Y82_1538 [AXL75655.1]
GT28
  Y82_5002 [AXL79029.1]
GT30
  Y82_5938 [AXL79943.1]
GT51
  Y82_0430 [AXL74578.1]
  Y82_5995 [AXL79999.1]
  Y82_5646 [AXL79655.1]
GT83
  Y82_1626 [AXL75742.1]
GT104
  Y82_2326 [AXL76428.1]
GT119
  Y82_5003 [AXL79030.1]
  Y82_0993 [AXL75130.1]
GT121
  Y82_5949 [AXL79953.1]
PL5
  Y82_1635 [AXL75751.1]
PL7
  Y82_3568 [AXL77623.1]
  Y82_4224 [AXL78272.1]
CE4
  Y82_3977 [AXL78027.1]
CE9
  Y82_1363 [AXL75487.1]
CE11
  Y82_4996 [AXL79023.1]
AA10+CBM73
  Y82_5398 [AXL79413.1]
CBM50
  Y82_0020 [AXL74184.1]
  Y82_1558 [AXL75675.1]
  Y82_6142 [AXL80143.1]
  Y82_5873 [AXL79878.1]
  Y82_5896 [AXL79901.1]
CBMnc+CBM22
  Y82_2397 [AXL76498.1]

The entry described above is Pseudomonas aeruginosa Y82.